Clusters of the STRING functional association network
Organism: Juglans regia

Protein PROTON GRADIENT REGULATION 5, and Alternative oxidase: LOC108981215, LOC108981915, LOC108983012, LOC109011273, LOC109012283
Mixed, incl. Fatty acid desaturase, and PAS-associated, C-terminal: LOC108979573, LOC108979930, LOC108980452, LOC108988109, LOC108990808, LOC108994930, LOC109004357, LOC109006684, LOC109012153, LOC109012766, LOC109018931
Mixed, incl. PAS-associated, C-terminal, and Regulator of chromosome condensation (RCC1) repeat: LOC108979573, LOC108979930, LOC108980452, LOC108990808, LOC109006684, LOC109012766
Fatty acid desaturase, and ABC transporter A: LOC108988109, LOC108994930, LOC109004357, LOC109012153, LOC109018931
Mixed, incl. Response to anoxia, and Multicellular organism growth: LOC108981032, LOC108989001, LOC108991847, LOC108992394, LOC108994753, LOC108998483, LOC109007412, LOC109012174, LOC109013979, LOC109020467
Mixed, incl. Response to anoxia, and Multicellular organism growth: LOC108989001, LOC108991847, LOC108998483, LOC109012174, LOC109013979
Mixed, incl. Golgi transport complex, and Negative chemotaxis: LOC108979074, LOC108979735, LOC108982896, LOC108984828, LOC108984923, LOC108984924, LOC108985970, LOC108986266, LOC108986763, LOC108986901, LOC108987324, LOC108989253, LOC108989731, LOC108990013, LOC108990736, LOC108990752, LOC108990862, LOC108991935, LOC108993419, LOC108993783, LOC108993915, LOC108994499, LOC108994593, LOC108994993, LOC108995035, LOC108995052, LOC108997440, LOC108998909, LOC109000398, LOC109000915, LOC109001251, LOC109002174, LOC109003222, LOC109004621, LOC109005123, LOC109005183, LOC109005283, LOC109005464, LOC109005921, LOC109006603, LOC109007394, LOC109007537, LOC109007539, LOC109009823, LOC109009921, LOC109009920, LOC109009954, LOC109010263, LOC109010939, LOC109011033, LOC109013044, LOC109013650, LOC109014212, LOC109016785, LOC109017049, LOC109017371, LOC109018436, LOC109019919, LOC109020730
Mixed, incl. Golgi transport complex, and Negative chemotaxis: LOC108979074, LOC108979735, LOC108982896, LOC108984828, LOC108984923, LOC108984924, LOC108985970, LOC108986266, LOC108986763, LOC108986901, LOC108987324, LOC108989253, LOC108989731, LOC108990013, LOC108990752, LOC108991935, LOC108993783, LOC108993915, LOC108994499, LOC108994593, LOC108994993, LOC108995035, LOC108997440, LOC109000915, LOC109001251, LOC109002174, LOC109005283, LOC109007394, LOC109007537, LOC109007539, LOC109009823, LOC109009921, LOC109009920, LOC109009954, LOC109010263, LOC109010939, LOC109013650, LOC109014212, LOC109017371, LOC109018436, LOC109019919, LOC109020730
Mixed, incl. Mitochondrial ATP synthase g subunit, and CID8-like protein, RNA recognition motif 2: LOC108979074, LOC108982896, LOC108984828, LOC108984923, LOC108984924, LOC108986763, LOC108986901, LOC108989731, LOC108990752, LOC108993783, LOC108994593, LOC108997440, LOC109000915, LOC109002174, LOC109005283, LOC109007537, LOC109007539, LOC109009954, LOC109010263, LOC109013650, LOC109019919, LOC109020730
Mixed, incl. Mitochondrial ATP synthase g subunit, and Chromoplast stroma: LOC108982896, LOC108984828, LOC108989731, LOC108993783, LOC108994593, LOC109000915, LOC109002174, LOC109005283, LOC109009954, LOC109010263, LOC109019919, LOC109020730
Mitochondrial ATP synthase g subunit, and U2AF complex: LOC108982896, LOC108984828, LOC108989731, LOC109000915, LOC109009954, LOC109020730
Protein of unknown function (DUF3755), and CID8-like protein, RNA recognition motif 2: LOC108984923, LOC108984924, LOC108986901, LOC109007537, LOC109007539
Golgi transport complex, and Negative chemotaxis: LOC108979735, LOC108985970, LOC108986266, LOC108987324, LOC108989253, LOC108990013, LOC108991935, LOC108993915, LOC108994499, LOC108994993, LOC108995035, LOC109001251, LOC109007394, LOC109009823, LOC109009921, LOC109009920, LOC109010939, LOC109014212, LOC109017371, LOC109018436
Negative chemotaxis, and Golgi transport complex: LOC108979735, LOC108986266, LOC108987324, LOC108990013, LOC108993915, LOC108994499, LOC108995035, LOC109001251, LOC109009921, LOC109010939, LOC109014212, LOC109017371, LOC109018436
Complement Clr-like EGF domain, and EGF domain, unclasssified subfamily: LOC108979735, LOC108986266, LOC108990013, LOC108993915, LOC109009921
Negative chemotaxis, and Complement Clr-like EGF-like: LOC108995035, LOC109001251, LOC109010939, LOC109014212, LOC109017371, LOC109018436
Mixed, incl. Protein-only RNase P, and Protein ENHANCED DISEASE RESISTANCE 2-like: LOC108990736, LOC108990862, LOC108993419, LOC108995052, LOC108998909, LOC109003222, LOC109004621, LOC109005123, LOC109005183, LOC109005464, LOC109005921, LOC109006603, LOC109011033, LOC109013044, LOC109016785, LOC109017049
SPXM, SPX domain, and Protein ENHANCED DISEASE RESISTANCE 2-like: LOC108990862, LOC109004621, LOC109005183, LOC109005464, LOC109011033, LOC109016785, LOC109017049
Mixed, incl. GCK domain, and Cytochrome C biogenesis protein transmembrane region: LOC108990736, LOC108993419, LOC108998909, LOC109003222, LOC109005921
Mixed, incl. Sugar phosphate transporter domain, and Uncharacterized protein At4g37920-like: LOC108979589, LOC108984255, LOC108985128, LOC108987152, LOC108990857, LOC108991719, LOC108992203, LOC108995130, LOC108996930, LOC108997304, LOC109006243, LOC109010824, LOC109011891, LOC109013224, LOC109018119
Mixed, incl. Uncharacterized protein At4g37920-like, and Fasciclin-like arabinogalactan protein 15/16/17/18: LOC108979589, LOC108987152, LOC108990857, LOC108995130, LOC108996930, LOC108997304, LOC109010824, LOC109011891, LOC109013224, LOC109018119
Mixed, incl. Uncharacterized protein At4g37920-like, and Fasciclin-like arabinogalactan protein 15/16/17/18: LOC108987152, LOC108995130, LOC109011891, LOC109013224, LOC109018119
UAA transporter family, and Heavy metal binding protein HIPP-like: LOC108984255, LOC108985128, LOC108991719, LOC108992203, LOC109006243
Wax metabolic process, and Aquaporin transporter: LOC108980058, LOC108984596, LOC108995608, LOC108998628, LOC109010764
Mostly uncharacterized, incl. Triphosphatase activity, and Protein SPIRAL1-like: LOC108979608, LOC108979920, LOC108980488, LOC108980958, LOC108981873, LOC108983038, LOC108983448, LOC108983454, LOC108986908, LOC108987719, LOC108988180, LOC108988860, LOC108989774, LOC108989826, LOC108989872, LOC108989893, LOC108990667, LOC108991573, LOC108992936, LOC108994439, LOC108994883, LOC108995282, LOC108997506, LOC108997788, LOC108999665, LOC108999702, LOC108999804, LOC109001232, LOC109001612, LOC109002395, LOC109003281, LOC109003726, LOC109003797, LOC109004118, LOC109004182, LOC109004216, LOC109004307, LOC109006094, LOC109006190, LOC109006480, LOC109006871, LOC109008205, LOC109009470, LOC109010197, LOC109010976, LOC109012890, LOC109013904, LOC109014386, LOC109015048, LOC109015262, LOC109016578, LOC109017278, LOC109018426, LOC109020749, LOC109021259, LOC109021823
Mixed, incl. Triphosphatase activity, and Protein SPIRAL1-like: LOC108979608, LOC108983038, LOC108983448, LOC108983454, LOC108986908, LOC108988180, LOC108989774, LOC108989826, LOC108990667, LOC108994883, LOC108995282, LOC108999665, LOC108999702, LOC108999804, LOC109001232, LOC109003726, LOC109004118, LOC109006094, LOC109006190, LOC109006480, LOC109006871, LOC109009470, LOC109010976, LOC109012890, LOC109014386, LOC109015048, LOC109015262, LOC109016578, LOC109018426, LOC109021823
Mixed, incl. Triphosphatase activity, and Protein SPIRAL1-like: LOC108979608, LOC108983038, LOC108983448, LOC108983454, LOC108986908, LOC108988180, LOC108989774, LOC108989826, LOC108990667, LOC108994883, LOC108995282, LOC108999804, LOC109003726, LOC109006094, LOC109006190, LOC109006480, LOC109009470, LOC109010976, LOC109012890, LOC109014386, LOC109015262, LOC109016578, LOC109018426, LOC109021823
Mixed, incl. These sequences are functionally identified as members of the adenylate cyclase family, which catalyses the conversion of ATP to 3,5-cyclic AMP and pyrophosphate. Six distinct non-homologous classes of AC have been identified. The structure of ..., and UDP-arabinopyranose mutase activity: LOC108983038, LOC108983454, LOC108986908, LOC108988180, LOC108989774, LOC108990667, LOC108994883, LOC108995282, LOC108999804, LOC109003726, LOC109006094, LOC109006480, LOC109009470, LOC109010976, LOC109015262, LOC109016578, LOC109021823
Mixed, incl. UDP-arabinopyranose mutase activity, and Signal transduction histidine kinase, phosphotransfer (Hpt) domain: LOC108983038, LOC108983454, LOC108986908, LOC108988180, LOC108994883, LOC108999804, LOC109003726, LOC109006480, LOC109009470, LOC109016578, LOC109021823
Mixed, incl. Photosystem I psaG / psaK, and Cofactor assembly of complex C subunit B, CCB2/CCB4: LOC108983038, LOC108983454, LOC108986908, LOC108999804, LOC109009470, LOC109016578
Mixed, incl. Hpt domain, and Protein SPIRAL1-like: LOC108988180, LOC108994883, LOC109003726, LOC109006480, LOC109021823
tRNA methylation, and tRNA (Uracil-5-)-methyltransferase: LOC108980392, LOC108980396, LOC108983979, LOC108984024, LOC108984722, LOC108986518, LOC108986720, LOC108986972, LOC108988224, LOC108988715, LOC108988752, LOC108989919, LOC108991933, LOC108992689, LOC108992767, LOC108995170, LOC109000625, LOC109003615, LOC109005986, LOC109007411, LOC109009243, LOC109009535, LOC109011374, LOC109013178, LOC109014068, LOC109016606, LOC109018087, LOC109018415, LOC109019993, LOC109022165
Mixed, incl. Complex1_LYR-like, and Protein SPIRAL1-like: LOC108979608, LOC108983448, LOC108989826, LOC109006190, LOC109012890, LOC109014386
Mixed, incl. Phloem loading, and STAS domain: LOC108999665, LOC108999702, LOC109001232, LOC109004118, LOC109006871, LOC109015048
Mixed, incl. tRNA methyltransferase complex, and tRNA N2-guanine methylation: LOC108980396, LOC108983979, LOC108984024, LOC108986518, LOC108986972, LOC108988224, LOC108988752, LOC108989919, LOC108991933, LOC108992767, LOC108995170, LOC109003615, LOC109005986, LOC109009535, LOC109011374, LOC109013178, LOC109018087, LOC109018415, LOC109019993
Mostly uncharacterized, incl. Domain of unknown function DUF4050, and Transcription factor RADIALIS-like: LOC108979920, LOC108980488, LOC108980958, LOC108981873, LOC108987719, LOC108988860, LOC108989872, LOC108989893, LOC108991573, LOC108992936, LOC108994439, LOC108997506, LOC108997788, LOC109001612, LOC109002395, LOC109003281, LOC109003797, LOC109004182, LOC109004216, LOC109004307, LOC109008205, LOC109010197, LOC109013904, LOC109017278, LOC109020749, LOC109021259
Mostly uncharacterized, incl. Transcription factor RADIALIS-like, and Phosphoenolpyruvate transport: LOC108980488, LOC108981873, LOC108987719, LOC108988860, LOC108989872, LOC108989893, LOC108991573, LOC108992936, LOC108994439, LOC108997506, LOC108997788, LOC109001612, LOC109002395, LOC109003281, LOC109003797, LOC109004182, LOC109004216, LOC109004307, LOC109017278, LOC109020749, LOC109021259
Mixed, incl. Transcription factor RADIALIS-like, and Phosphoenolpyruvate transport: LOC108981873, LOC108987719, LOC108989893, LOC108997506, LOC108997788, LOC109001612, LOC109002395, LOC109003797, LOC109004182, LOC109004216, LOC109004307, LOC109017278, LOC109020749
Mixed, incl. Protein SPIRAL1-like, and Plastid-lipid-associated protein: LOC108989893, LOC108997506, LOC108997788, LOC109001612, LOC109002395, LOC109004182, LOC109017278, LOC109020749
Mixed, incl. Phosphoenolpyruvate transport, and Transcription factor RADIALIS-like: LOC108981873, LOC108987719, LOC109003797, LOC109004216, LOC109004307
